# LOC104827709 targets

Organism: Tarenaya hassleriana
Source: PlantRegMap
Method: promoter scan with the factor's binding motif, no further support

Genes with the motif in their promoter (589):
LOC104798352, LOC104798412, LOC104798511, LOC104798551, LOC104798563, LOC104798639, LOC104798649, LOC104798682, LOC104798706, LOC104798808, LOC104798831, LOC104798846, LOC104798985, LOC104799025, LOC104799026, LOC104799090, LOC104799217, LOC104799265, LOC104799335, LOC104799379, LOC104799485, LOC104799543, LOC104799662, LOC104799673, LOC104799704,
LOC104799711, LOC104799817, LOC104799844, LOC104799886, LOC104799980, LOC104799986, LOC104800012, LOC104800020, LOC104800031, LOC104800306, LOC104800464, LOC104800586, LOC104800687, LOC104800704, LOC104800754, LOC104800780, LOC104800979, LOC104801339, LOC104801425, LOC104801432, LOC104801440, LOC104801473, LOC104801543, LOC104801546, LOC104801660,
LOC104801686, LOC104801740, LOC104801815, LOC104801818, LOC104801823, LOC104801824, LOC104801853, LOC104801870, LOC104801873, LOC104801949, LOC104801950, LOC104801953, LOC104801967, LOC104801985, LOC104802014, LOC104802041, LOC104802101, LOC104802134, LOC104802222, LOC104802292, LOC104802303, LOC104802343, LOC104802440, LOC104802471, LOC104802474,
LOC104802529, LOC104802621, LOC104802628, LOC104802775, LOC104802823, LOC104802824, LOC104802920, LOC104802932, LOC104803026, LOC104803044, LOC104803061, LOC104803135, LOC104803138, LOC104803181, LOC104803253, LOC104803336, LOC104803384, LOC104803447, LOC104803683, LOC104803685, LOC104803737, LOC104803763, LOC104803827, LOC104803993, LOC104804034,
LOC104804209, LOC104804235, LOC104804296, LOC104804346, LOC104804353, LOC104804465, LOC104804667, LOC104804693, LOC104804730, LOC104804738, LOC104804825, LOC104804828, LOC104804853, LOC104804856, LOC104804899, LOC104804904, LOC104804974, LOC104805009, LOC104805017, LOC104805051, LOC104805064, LOC104805114, LOC104805134, LOC104805135, LOC104805160,
LOC104805292, LOC104805310, LOC104805350, LOC104805363, LOC104805388, LOC104805389, LOC104805550, LOC104805598, LOC104805839, LOC104805917, LOC104805918, LOC104805986, LOC104806033, LOC104806034, LOC104806084, LOC104806090, LOC104806100, LOC104806141, LOC104806176, LOC104806192, LOC104806211, LOC104806232, LOC104806275, LOC104806442, LOC104806531,
LOC104806562, LOC104806717, LOC104806784, LOC104806918, LOC104806947, LOC104807022, LOC104807039, LOC104807186, LOC104807216, LOC104807268, LOC104807270, LOC104807307, LOC104807332, LOC104807333, LOC104807359, LOC104807436, LOC104807437, LOC104807492, LOC104807493, LOC104807501, LOC104807550, LOC104807551, LOC104807557, LOC104807633, LOC104807653,
LOC104807654, LOC104807680, LOC104807720, LOC104807762, LOC104807765, LOC104807836, LOC104807841, LOC104807856, LOC104807883, LOC104807897, LOC104807899, LOC104807933, LOC104807970, LOC104808110, LOC104808115, LOC104808154, LOC104808205, LOC104808220, LOC104808336, LOC104808350, LOC104808444, LOC104808463, LOC104808502, LOC104808545, LOC104808575,
LOC104808576, LOC104808589, LOC104808643, LOC104808644, LOC104808700, LOC104808768, LOC104808872, LOC104808927, LOC104808998, LOC104809027, LOC104809041, LOC104809129, LOC104809132, LOC104809197, LOC104809226, LOC104809247, LOC104809259, LOC104809282, LOC104809290, LOC104809297, LOC104809303, LOC104809332, LOC104809334, LOC104809342, LOC104809395,
LOC104809412, LOC104809437, LOC104809443, LOC104809551, LOC104809569, LOC104809581, LOC104809587, LOC104809605, LOC104809644, LOC104809695, LOC104809696, LOC104809702, LOC104809812, LOC104810012, LOC104810091, LOC104810179, LOC104810286, LOC104810294, LOC104810295, LOC104810369, LOC104810495, LOC104810548, LOC104810550, LOC104810612, LOC104810620,
LOC104810655, LOC104810665, LOC104810770, LOC104810774, LOC104810777, LOC104810786, LOC104810847, LOC104810890, LOC104810907, LOC104810925, LOC104810933, LOC104811008, LOC104811034, LOC104811051, LOC104811120, LOC104811128, LOC104811152, LOC104811212, LOC104811297, LOC104811315, LOC104811329, LOC104811335, LOC104811354, LOC104811449, LOC104811466,
LOC104811469, LOC104811475, LOC104811477, LOC104811521, LOC104811540, LOC104811618, LOC104811652, LOC104811658, LOC104811812, LOC104811898, LOC104812001, LOC104812006, LOC104812051, LOC104812131, LOC104812220, LOC104812223, LOC104812342, LOC104812409, LOC104812410, LOC104812418, LOC104812456, LOC104812502, LOC104812513, LOC104812515, LOC104812621,
LOC104812656, LOC104812731, LOC104812804, LOC104812813, LOC104812825, LOC104812887, LOC104812919, LOC104813064, LOC104813143, LOC104813232, LOC104813288, LOC104813305, LOC104813317, LOC104813322, LOC104813374, LOC104813436, LOC104813527, LOC104813537, LOC104813554, LOC104813673, LOC104813726, LOC104813743, LOC104813744, LOC104813746, LOC104813855,
LOC104813888, LOC104814024, LOC104814157, LOC104814168, LOC104814172, LOC104814187, LOC104814202, LOC104814300, LOC104814353, LOC104814374, LOC104814408, LOC104814410, LOC104814431, LOC104814464, LOC104814482, LOC104814569, LOC104814605, LOC104814706, LOC104814840, LOC104814844, LOC104814858, LOC104814862, LOC104814872, LOC104814881, LOC104814971,
LOC104815004, LOC104815044, LOC104815045, LOC104815049, LOC104815063, LOC104815183, LOC104815268, LOC104815420, LOC104815426, LOC104815439, LOC104815443, LOC104815618, LOC104815645, LOC104815752, LOC104815834, LOC104815901, LOC104815990, LOC104816043, LOC104816063, LOC104816083, LOC104816109, LOC104816152, LOC104816170, LOC104816239, LOC104816240,
LOC104816261, LOC104816270, LOC104816283, LOC104816287, LOC104816334, LOC104816355, LOC104816356, LOC104816501, LOC104816530, LOC104816548, LOC104816598, LOC104816838, LOC104816852, LOC104816885, LOC104816892, LOC104816956, LOC104816957, LOC104817013, LOC104817020, LOC104817021, LOC104817078, LOC104817090, LOC104817097, LOC104817165, LOC104817258,
LOC104817261, LOC104817289, LOC104817290, LOC104817305, LOC104817369, LOC104817414, LOC104817509, LOC104817523, LOC104817525, LOC104817691, LOC104817791, LOC104817833, LOC104817974, LOC104818050, LOC104818103, LOC104818136, LOC104818186, LOC104818195, LOC104818196, LOC104818216, LOC104818295, LOC104818449, LOC104818512, LOC104818513, LOC104818523,
LOC104818575, LOC104818612, LOC104818712, LOC104818791, LOC104818832, LOC104818875, LOC104819029, LOC104819054, LOC104819088, LOC104819116, LOC104819171, LOC104819184, LOC104819233, LOC104819308, LOC104819312, LOC104819343, LOC104819399, LOC104819406, LOC104819539, LOC104819554, LOC104819627, LOC104819725, LOC104819731, LOC104819792, LOC104819938,
LOC104820025, LOC104820106, LOC104820110, LOC104820165, LOC104820174, LOC104820187, LOC104820210, LOC104820324, LOC104820375, LOC104820376, LOC104820523, LOC104820569, LOC104820608, LOC104820609, LOC104820716, LOC104820780, LOC104820823, LOC104820824, LOC104820852, LOC104820914, LOC104820939, LOC104821068, LOC104821077, LOC104821134, LOC104821135,
LOC104821285, LOC104821559, LOC104821586, LOC104821662, LOC104821694, LOC104821697, LOC104821701, LOC104821762, LOC104821850, LOC104821879, LOC104821899, LOC104821917, LOC104821957, LOC104821967, LOC104822065, LOC104822072, LOC104822165, LOC104822182, LOC104822494, LOC104822639, LOC104822670, LOC104822710, LOC104822747, LOC104822919, LOC104822953,
LOC104823003, LOC104823021, LOC104823026, LOC104823041, LOC104823160, LOC104823182, LOC104823183, LOC104823340, LOC104823449, LOC104823602, LOC104823644, LOC104823645, LOC104823659, LOC104823695, LOC104823792, LOC104823889, LOC104823976, LOC104824119, LOC104824162, LOC104824242, LOC104824251, LOC104824254, LOC104824285, LOC104824310, LOC104824478,
LOC104824502, LOC104824560, LOC104824782, LOC104824822, LOC104824882, LOC104824934, LOC104824948, LOC104825019, LOC104825109, LOC104825110, LOC104825121, LOC104825186, LOC104825338, LOC104825392, LOC104825430, LOC104825464, LOC104825514, LOC104825544, LOC104825574, LOC104825580, LOC104825589, LOC104825609, LOC104825738, LOC104825741, LOC104826046,
LOC104826090, LOC104826093, LOC104826149, LOC104826251, LOC104826342, LOC104826343, LOC104826405, LOC104826524, LOC104826543, LOC104826544, LOC104826673, LOC104826742, LOC104826914, LOC104826941, LOC104826952, LOC104827031, LOC104827124, LOC104827182, LOC104827194, LOC104827318, LOC104827452, LOC104827551, LOC104827555, LOC104827564, LOC104827582,
LOC104827594, LOC104827614, LOC104827652, LOC104827684, LOC104827688, LOC104827757, TRNAF-GAA, TRNAG-UCC, TRNAH-GUG, TRNAP-AGG, TRNAR-CCU, TRNAT-CGU, TRNAV-UAC, TRNAW-CCA

Product: zinc finger CCCH domain-containing protein 15
